Organism: Amborella trichopoda
Source: AmborellaCyc enzyme list, placed on PMN pathways by enzyme name (computationally predicted pathway/genome database)

Reaction steps:
1. 2 (2E,6E)-farnesyl diphosphate + NAD(P)H + H+ <=> squalene + 2 diphosphate + NAD(P)+ (EC 2.5.1.21)
   enzyme: squalene synthase, encoded by V1.0_SCAFFOLD00003.229
2. squalene + dioxygen + a reduced [NADPH-hemoprotein reductase] => (3S)-2,3-epoxy-2,3-dihydrosqualene + H2O + an oxidized [NADPH-hemoprotein reductase] (EC 1.14.14.17)
   enzyme: squalene,NADPH:oxygen oxidoreductase (2,3-epoxidizing), encoded by V1.0_SCAFFOLD00065.14
3. (3S)-2,3-epoxy-2,3-dihydrosqualene => cycloartenol (EC 5.4.99.8)
   enzyme: cycloartenol synthase, encoded by V1.0_SCAFFOLD00025.279
4. S-adenosyl-L-methionine + cycloartenol => H+ + S-adenosyl-L-homocysteine + 24-methylenecycloartanol (EC 2.1.1.41)
   no enzyme is linked to this step in the database
5. 24-methylenecycloartanol + NADH + dioxygen + H+ => 4α-hydroxymethyl,4β,14α-dimethyl-9β,19-cyclo-5α-ergost-24(24^1)-en-3β-ol + NAD+ + H2O (EC 1.14.13)
   no enzyme is linked to this step in the database
6. 4α-hydroxymethyl,4β,14α-dimethyl-9β,19-cyclo-5α-ergost-24(24^1)-en-3β-ol + NADH + dioxygen + H+ => 4α-formyl,4β,14α-dimethyl-9β,19-cyclo-5α-ergost-24(24^1)-en-3β-ol + NAD+ + 2 H2O (EC 1.14.13)
   no enzyme is linked to this step in the database
7. 4α-formyl,4β,14α-dimethyl-9β,19-cyclo-5α-ergost-24(24^1)-en-3β-ol + NADH + dioxygen => 4α-carboxy-4β,14α-dimethyl-9β,19-cyclo-5α-ergost-24(24^1)-en-3β-ol + NAD+ + H2O (EC 1.14.13)
   no enzyme is linked to this step in the database
8. 4α-carboxy-4β,14α-dimethyl-9β,19-cyclo-5α-ergost-24(24^1)-en-3β-ol + NAD+ => cycloeucalenone + NADH + CO2 (EC 1.1.1.eh)
   no enzyme is linked to this step in the database
9. cycloeucalenone + NADPH + H+ => cycloeucalenol + NADP+ (EC 1.1.1.270)
   no enzyme is linked to this step in the database
10. cycloeucalenol => obtusifoliol (EC 5.5.1.9)
   enzyme: cycloeucalenol isomerase, encoded by V1.0_SCAFFOLD00009.219
11. obtusifoliol + 3 dioxygen + 3 reduced [NADPH-hemoprotein reductase] => 4α-methyl-5α-ergosta-8,14,24(28)-trien-3β-ol + formate + 4 H2O + 3 oxidized [NADPH-hemoprotein reductase] + H+ (EC 1.14.14.154)
   no enzyme is linked to this step in the database
12. 4α-methyl-5α-ergosta-8,14,24(28)-trien-3β-ol + NADPH + H+ => 4α-methyl-5α-ergosta-8,24-dien-3β-ol + NADP+ (EC 1.3.1.70)
   no enzyme is linked to this step in the database
13. 4α-methyl-5α-ergosta-8,24-dien-3β-ol => 24-methylenelophenol (EC 5.3.3.5)
   no enzyme is linked to this step in the database
14. S-adenosyl-L-methionine + 24-methylenelophenol => H+ + 24-ethylidenelophenol + S-adenosyl-L-homocysteine (EC 2.1.1.143)
   enzyme: sterol 24C methyltransferase, encoded by V1.0_SCAFFOLD00089.20, V1.0_SCAFFOLD00009.225, V1.0_SCAFFOLD00001.123, V1.0_SCAFFOLD00033.105, V1.0_SCAFFOLD00133.54
15. 24-ethylidenelophenol + NADH + dioxygen + H+ => 4α-hydroxymethyl-stigmasta-7,24(24^1)-dien-3β-ol + NAD+ + H2O (EC 1.14.13)
   no enzyme is linked to this step in the database
16. 4α-hydroxymethyl-stigmasta-7,24(24^1)-dien-3β-ol + NADH + dioxygen + H+ => 4α-formyl-stigmasta-7,24(24^1)-dien-3β-ol + NAD+ + 2 H2O (EC 1.14.13)
   no enzyme is linked to this step in the database
17. 4α-formyl-stigmasta-7,24(24^1)-dien-3β-ol + NADH + dioxygen => 4α-carboxy-stigmasta-7,24(24^1)-dien-3β-ol + NAD+ + H2O (EC 1.14.13)
   no enzyme is linked to this step in the database
18. 4α-carboxy-stigmasta-7,24(24^1)-dien-3β-ol + NAD+ => avenastenone + NADH + CO2 (EC 1.1.1.eh)
   no enzyme is linked to this step in the database
19. avenastenone + NADPH + H+ => avenasterol + NADP+ (EC 1.1.1.270)
   no enzyme is linked to this step in the database
20. avenasterol + 2 ferrocytochrome b5 + dioxygen + 2 H+ => 5-dehydroavenasterol + 2 ferricytochrome b5 + 2 H2O (EC 1.14.19.20)
   no enzyme is linked to this step in the database
21. 5-dehydroavenasterol + NADPH + H+ => isofucosterol + NADP+ (EC 1.3.1.21)
   no enzyme is linked to this step in the database
22. isofucosterol => Δ24-25-sitosterol
   no enzyme is linked to this step in the database
23. Δ24-25-sitosterol + H+ + NADPH => sitosterol + NADP+
   no enzyme is linked to this step in the database
24. sitosterol + a reduced [NADPH-hemoprotein reductase] + dioxygen => stigmasterol + an oxidized [NADPH-hemoprotein reductase] + 2 H2O (EC 1.14.19.41)
   enzyme: C-22 sterol desaturase, encoded by V1.0_SCAFFOLD00141.11
25. 24-methylenelophenol + dioxygen + NADH + H+ => 4α-hydroxymethyl-ergosta-7,24(24^1)-dien-3β-ol + NAD+ + H2O (EC 1.14.13)
   no enzyme is linked to this step in the database
   follows step 13
26. 4α-hydroxymethyl-ergosta-7,24(24^1)-dien-3β-ol + dioxygen + NADH + H+ => 4α-formyl-ergosta-7,24(24^1)-dien-3β-ol + NAD+ + 2 H2O (EC 1.14.13)
   no enzyme is linked to this step in the database
27. 4α-formyl-ergosta-7,24(24^1)-dien-3β-ol + dioxygen + NADH => 4α-carboxy-ergosta-7,24(24^1)-dien-3β-ol + NAD+ + H2O (EC 1.14.13)
   no enzyme is linked to this step in the database
28. 4α-carboxy-ergosta-7,24(24^1)-dien-3β-ol + NAD+ => episterone + NADH + CO2 (EC 1.1.1.eh)
   no enzyme is linked to this step in the database
29. episterone + NADPH + H+ => episterol + NADP+ (EC 1.1.1)
   no enzyme is linked to this step in the database
30. episterol + dioxygen + 2 ferrocytochrome b5 + 2 H+ => ergosta-5,7,24(28)-trien-3β-ol + 2 H2O + 2 ferricytochrome b5 (EC 1.14.19.20)
   enzyme: epi-sterol-desaturase, encoded by V1.0_SCAFFOLD00079.102
31. ergosta-5,7,24(28)-trien-3β-ol + NADPH + H+ => 24-methylenecholesterol + NADP+ (EC 1.3.1.21)
   no enzyme is linked to this step in the database
32. 24-methylenecholesterol => 24-methyldesmosterol
   no enzyme is linked to this step in the database
33. 24-methyldesmosterol + a reduced two electron carrier => 24-epi-campesterol + an oxidized electron carrier (EC 1.3)
   no enzyme is linked to this step in the database
34. 24-epi-campesterol + NADPH + H+ + dioxygen => brassicasterol + NADP+ + 2 H2O (EC 1.14.19.41)
   no enzyme is linked to this step in the database
35. H+ + 24-methyldesmosterol + NADPH => campesterol + NADP+ (EC 1.3)
   no enzyme is linked to this step in the database
   follows step 32
36. campesterol + NADP+ => H+ + crinosterol + NADPH (EC 1.3.1)
   no enzyme is linked to this step in the database

Genes (11): V1.0_SCAFFOLD00003.229, V1.0_SCAFFOLD00065.14, V1.0_SCAFFOLD00025.279, V1.0_SCAFFOLD00009.219, V1.0_SCAFFOLD00089.20, V1.0_SCAFFOLD00009.225, V1.0_SCAFFOLD00001.123, V1.0_SCAFFOLD00033.105, V1.0_SCAFFOLD00133.54, V1.0_SCAFFOLD00141.11, V1.0_SCAFFOLD00079.102

This is the pathway phytosterol biosynthesis (plants)

Identifier: PWY-2541
Pathway class: Triterpenoid Biosynthesis; Sterol Biosynthesis
Sub-pathways: epoxysqualene biosynthesis
Linked pathways: (2E,6E)-farnesyl diphosphate -> trans, trans-farnesyl diphosphate biosynthesis; campesterol -> brassinosteroid biosynthesis II -> brassinosteroid biosynthesis I
Evidence in the reference record: experimental
References: PMID 15377227, 9927639, 15078327, 10356290, 12215500, 11319028, 12100483

Summary (from the reference record of this pathway):
General Background Sterols are isoprenoid-derived molecules that have essential functions in eukaryotes in general, and in higher plants in particular. In vertebrates cholesterol is by far the major sterol, whereas a mixture of various sterols is present in higher plants: sitosterol (usually predominant), stigmasterol, campesterol, isofucosterol, brassicasterol and cholesterol. Sterols are present in three forms: free sterols (the major form with a free 3β-hydroxyl), steryl esters and steryl glucosides. Free sterols are integral components of the membrane lipid bilayer and thus interact with some molecular species of phosphoglycero(sphingo) lipids. The extent of this interaction plays a functional role in the regulation of membrane fluidity and permeability. Sterols have also been shown to play important roles in embryonic development of vertebrates and the formation of membrane microdomains (rafts), which may constitute signaling centers for multiple pathways [PMID 11278759]. Finally, sterols are precursors of compounds with a high physiological activity such as brassinosteroids, an important class of plant hormones involved in growth and development [PMID 8602526], ecdysteroids in invertebrates [PMID 7791536] and plants, and antheridiol and oogoniols, sexual pheromones of aquatic fungi belonging to the saprolegniale class [PMID 1913877]. In plants: The sterol biosynthesis pathway is essentially linear until reaching 24-methylene lophenol, with a bifurcation downstream of this compound that results in two main pathways leading to 24-methyl- and 24-ethyl-sterols. The simplicity of this pathway is essentially due to i) the relatively high substrate specificity of most enzymes from the postsqualene segment of the biosynthetic chain and ii) to the channeling of substrates/products through microdomains of the endoplasmic reticulum [PMID 15377227]. A number of minor sterols have been detected suggesting that in addition to the main sterol biosynthesis pathway depicted here a number of side pathways exist. Those compounds remain largely undetected until sterol biosynthesis inhibitors are used or genes encoding various enzymes of the biosynthesis pathways are mutated. Our knowledge of the sterol biosynthesis pathway in plants results largely from the study of Arabidopsis thaliana mutants and through detecting the accumulated intermediates and/or functional complementation of the mutant phenotypes with wild type genes. Key Notes on the Enzymes: i) Of the many enzymes involved in the sterol biosynthesis pathway, very few have been purified to homogeneity. Nonetheless many genes encoding those proteins have been cloned in Arabidopsis and have been expressed in heterologous systems where the substrate specificity of the corresponding enzymes has been assessed (see individual comments on particular enzymes). ii) One of the major rate-limiting steps of this pathway is the C-24 methylation of cycloartenol catalyzed by sterol methyltransferases 1 (SMT1). iii) The obtusifoliol 14α-demethylase OBT14DM (CYP51) from Zea mays (corn) has been described as a major potential herbicide target.
